phytosterol biosynthesis (plants)

Organism: Eucalyptus grandis
Source: EgrandisCyc enzyme list, placed on PMN pathways by enzyme name (computationally predicted pathway/genome database)

Identifier: PWY-2541
Pathway class: Triterpenoid Biosynthesis; Sterol Biosynthesis
Sub-pathways: epoxysqualene biosynthesis
Linked pathways: (2E,6E)-farnesyl diphosphate -> trans, trans-farnesyl diphosphate biosynthesis; campesterol -> brassinosteroid biosynthesis II -> brassinosteroid biosynthesis I
Evidence in the reference record: experimental
References: PMID 15377227, 9927639, 15078327, 10356290, 12215500, 11319028, 12100483

Summary (from the reference record of this pathway):
General Background Sterols are isoprenoid-derived molecules that have essential functions in eukaryotes in general, and in higher plants in particular. In vertebrates cholesterol is by far the major sterol, whereas a mixture of various sterols is present in higher plants: sitosterol (usually predominant), stigmasterol, campesterol, isofucosterol, brassicasterol and cholesterol. Sterols are present in three forms: free sterols (the major form with a free 3β-hydroxyl), steryl esters and steryl glucosides. Free sterols are integral components of the membrane lipid bilayer and thus interact with some molecular species of phosphoglycero(sphingo) lipids. The extent of this interaction plays a functional role in the regulation of membrane fluidity and permeability. Sterols have also been shown to play important roles in embryonic development of vertebrates and the formation of membrane microdomains (rafts), which may constitute signaling centers for multiple pathways [PMID 11278759]. Finally, sterols are precursors of compounds with a high physiological activity such as brassinosteroids, an important class of plant hormones involved in growth and development [PMID 8602526], ecdysteroids in invertebrates [PMID 7791536] and plants, and antheridiol and oogoniols, sexual pheromones of aquatic fungi belonging to the saprolegniale class [PMID 1913877]. In plants: The sterol biosynthesis pathway is essentially linear until reaching 24-methylene lophenol, with a bifurcation downstream of this compound that results in two main pathways leading to 24-methyl- and 24-ethyl-sterols. The simplicity of this pathway is essentially due to i) the relatively high substrate specificity of most enzymes from the postsqualene segment of the biosynthetic chain and ii) to the channeling of substrates/products through microdomains of the endoplasmic reticulum [PMID 15377227]. A number of minor sterols have been detected suggesting that in addition to the main sterol biosynthesis pathway depicted here a number of side pathways exist. Those compounds remain largely undetected until sterol biosynthesis inhibitors are used or genes encoding various enzymes of the biosynthesis pathways are mutated. Our knowledge of the sterol biosynthesis pathway in plants results largely from the study of Arabidopsis thaliana mutants and through detecting the accumulated intermediates and/or functional complementation of the mutant phenotypes with wild type genes. Key Notes on the Enzymes: i) Of the many enzymes involved in the sterol biosynthesis pathway, very few have been purified to homogeneity. Nonetheless many genes encoding those proteins have been cloned in Arabidopsis and have been expressed in heterologous systems where the substrate specificity of the corresponding enzymes has been assessed (see individual comments on particular enzymes). ii) One of the major rate-limiting steps of this pathway is the C-24 methylation of cycloartenol catalyzed by sterol methyltransferases 1 (SMT1). iii) The obtusifoliol 14α-demethylase OBT14DM (CYP51) from Zea mays (corn) has been described as a major potential herbicide target.

Reactions in order:
[epoxysqualene biosynthesis]
1. 2 (2E,6E)-farnesyl diphosphate + NAD(P)H + H+ <=> squalene + 2 diphosphate + NAD(P)+ (EC 2.5.1.21; RXN-13162)
   enzyme: squalene synthase, encoded by Eucgr.G01720, Eucgr.B01606, Eucgr.B01607
2. squalene + dioxygen + a reduced [NADPH-hemoprotein reductase] => (3S)-2,3-epoxy-2,3-dihydrosqualene + H2O + an oxidized [NADPH-hemoprotein reductase] (EC 1.14.14.17; SQUALENE-MONOOXYGENASE-RXN)
   enzyme: squalene,NADPH:oxygen oxidoreductase (2,3-epoxidizing), encoded by Eucgr.L03695, Eucgr.F02215, Eucgr.F00103, Eucgr.F02214, Eucgr.I02513, Eucgr.I00669, Eucgr.J03128
3. (3S)-2,3-epoxy-2,3-dihydrosqualene => cycloartenol (EC 5.4.99.8; CYCLOARTENOL-SYNTHASE-RXN)
   enzyme: cycloartenol synthase, encoded by Eucgr.G03303, Eucgr.G03323, Eucgr.G03312, Eucgr.G00958, Eucgr.C02167
4. S-adenosyl-L-methionine + cycloartenol => H+ + S-adenosyl-L-homocysteine + 24-methylenecycloartanol (EC 2.1.1.41; RXN-4021)
   no enzyme is linked to this step in the database
5. 24-methylenecycloartanol + NADH + dioxygen + H+ => 4α-hydroxymethyl,4β,14α-dimethyl-9β,19-cyclo-5α-ergost-24(24^1)-en-3β-ol + NAD+ + H2O (EC 1.14.13; RXN-11926)
   no enzyme is linked to this step in the database
6. 4α-hydroxymethyl,4β,14α-dimethyl-9β,19-cyclo-5α-ergost-24(24^1)-en-3β-ol + NADH + dioxygen + H+ => 4α-formyl,4β,14α-dimethyl-9β,19-cyclo-5α-ergost-24(24^1)-en-3β-ol + NAD+ + 2 H2O (EC 1.14.13; RXN-11925)
   no enzyme is linked to this step in the database
7. 4α-formyl,4β,14α-dimethyl-9β,19-cyclo-5α-ergost-24(24^1)-en-3β-ol + NADH + dioxygen => 4α-carboxy-4β,14α-dimethyl-9β,19-cyclo-5α-ergost-24(24^1)-en-3β-ol + NAD+ + H2O (EC 1.14.13; RXN-11927)
   no enzyme is linked to this step in the database
8. 4α-carboxy-4β,14α-dimethyl-9β,19-cyclo-5α-ergost-24(24^1)-en-3β-ol + NAD+ => cycloeucalenone + NADH + CO2 (EC 1.1.1.eh; RXN-11928)
   no enzyme is linked to this step in the database
9. cycloeucalenone + NADPH + H+ => cycloeucalenol + NADP+ (EC 1.1.1.270; RXN-11929)
   no enzyme is linked to this step in the database
10. cycloeucalenol => obtusifoliol (EC 5.5.1.9; CYCLOEUCALENOL-CYCLOISOMERASE-RXN)
   enzyme: cycloeucalenol isomerase, encoded by Eucgr.K02737
11. obtusifoliol + 3 dioxygen + 3 reduced [NADPH-hemoprotein reductase] => 4α-methyl-5α-ergosta-8,14,24(28)-trien-3β-ol + formate + 4 H2O + 3 oxidized [NADPH-hemoprotein reductase] + H+ (EC 1.14.14.154; 1.14.13.70-RXN)
   no enzyme is linked to this step in the database
12. 4α-methyl-5α-ergosta-8,14,24(28)-trien-3β-ol + NADPH + H+ => 4α-methyl-5α-ergosta-8,24-dien-3β-ol + NADP+ (EC 1.3.1.70; RXN-4144)
   no enzyme is linked to this step in the database
13. 4α-methyl-5α-ergosta-8,24-dien-3β-ol => 24-methylenelophenol (EC 5.3.3.5; RXN-4161)
   no enzyme is linked to this step in the database
14. S-adenosyl-L-methionine + 24-methylenelophenol => H+ + 24-ethylidenelophenol + S-adenosyl-L-homocysteine (EC 2.1.1.143; 2.1.1.143-RXN)
   no enzyme is linked to this step in the database
15. 24-ethylidenelophenol + NADH + dioxygen + H+ => 4α-hydroxymethyl-stigmasta-7,24(24^1)-dien-3β-ol + NAD+ + H2O (EC 1.14.13; RXN-11935)
   no enzyme is linked to this step in the database
16. 4α-hydroxymethyl-stigmasta-7,24(24^1)-dien-3β-ol + NADH + dioxygen + H+ => 4α-formyl-stigmasta-7,24(24^1)-dien-3β-ol + NAD+ + 2 H2O (EC 1.14.13; RXN-11936)
   no enzyme is linked to this step in the database
17. 4α-formyl-stigmasta-7,24(24^1)-dien-3β-ol + NADH + dioxygen => 4α-carboxy-stigmasta-7,24(24^1)-dien-3β-ol + NAD+ + H2O (EC 1.14.13; RXN-11937)
   no enzyme is linked to this step in the database
18. 4α-carboxy-stigmasta-7,24(24^1)-dien-3β-ol + NAD+ => avenastenone + NADH + CO2 (EC 1.1.1.eh; RXN-11938)
   no enzyme is linked to this step in the database
19. avenastenone + NADPH + H+ => avenasterol + NADP+ (EC 1.1.1.270; RXN-11939)
   no enzyme is linked to this step in the database
20. avenasterol + 2 ferrocytochrome b5 + dioxygen + 2 H+ => 5-dehydroavenasterol + 2 ferricytochrome b5 + 2 H2O (EC 1.14.19.20; RXN-4209)
   no enzyme is linked to this step in the database
21. 5-dehydroavenasterol + NADPH + H+ => isofucosterol + NADP+ (EC 1.3.1.21; RXN-4210)
   no enzyme is linked to this step in the database
22. isofucosterol => Δ24-25-sitosterol (RXN-4221)
   no enzyme is linked to this step in the database
23. Δ24-25-sitosterol + H+ + NADPH => sitosterol + NADP+ (RXN-4224)
   no enzyme is linked to this step in the database
24. sitosterol + a reduced [NADPH-hemoprotein reductase] + dioxygen => stigmasterol + an oxidized [NADPH-hemoprotein reductase] + 2 H2O (EC 1.14.19.41; RXN-4243)
   enzyme: C-22 sterol desaturase, encoded by Eucgr.D00302
25. 24-methylenelophenol + dioxygen + NADH + H+ => 4α-hydroxymethyl-ergosta-7,24(24^1)-dien-3β-ol + NAD+ + H2O (EC 1.14.13; RXN-11930)
   no enzyme is linked to this step in the database
   follows step 13
26. 4α-hydroxymethyl-ergosta-7,24(24^1)-dien-3β-ol + dioxygen + NADH + H+ => 4α-formyl-ergosta-7,24(24^1)-dien-3β-ol + NAD+ + 2 H2O (EC 1.14.13; RXN-11931)
   no enzyme is linked to this step in the database
27. 4α-formyl-ergosta-7,24(24^1)-dien-3β-ol + dioxygen + NADH => 4α-carboxy-ergosta-7,24(24^1)-dien-3β-ol + NAD+ + H2O (EC 1.14.13; RXN-11932)
   no enzyme is linked to this step in the database
28. 4α-carboxy-ergosta-7,24(24^1)-dien-3β-ol + NAD+ => episterone + NADH + CO2 (EC 1.1.1.eh; RXN-11933)
   no enzyme is linked to this step in the database
29. episterone + NADPH + H+ => episterol + NADP+ (EC 1.1.1; RXN-11934)
   no enzyme is linked to this step in the database
30. episterol + dioxygen + 2 ferrocytochrome b5 + 2 H+ => ergosta-5,7,24(28)-trien-3β-ol + 2 H2O + 2 ferricytochrome b5 (EC 1.14.19.20; RXN3O-218)
   enzyme: epi-sterol-desaturase, encoded by Eucgr.J01509
31. ergosta-5,7,24(28)-trien-3β-ol + NADPH + H+ => 24-methylenecholesterol + NADP+ (EC 1.3.1.21; RXN-707)
   no enzyme is linked to this step in the database
32. 24-methylenecholesterol => 24-methyldesmosterol (RXN-4222)
   no enzyme is linked to this step in the database
33. 24-methyldesmosterol + a reduced two electron carrier => 24-epi-campesterol + an oxidized electron carrier (EC 1.3; RXN-8353)
   no enzyme is linked to this step in the database
34. 24-epi-campesterol + NADPH + H+ + dioxygen => brassicasterol + NADP+ + 2 H2O (EC 1.14.19.41; RXN-8352)
   no enzyme is linked to this step in the database
35. H+ + 24-methyldesmosterol + NADPH => campesterol + NADP+ (EC 1.3; RXN-708)
   no enzyme is linked to this step in the database
   follows step 32
36. campesterol + NADP+ => H+ + crinosterol + NADPH (EC 1.3.1; RXN-4242)
   no enzyme is linked to this step in the database

Genes (18): Eucgr.G01720, Eucgr.B01606, Eucgr.B01607, Eucgr.L03695, Eucgr.F02215, Eucgr.F00103, Eucgr.F02214, Eucgr.I02513, Eucgr.I00669, Eucgr.J03128, Eucgr.G03303, Eucgr.G03323, Eucgr.G03312, Eucgr.G00958, Eucgr.C02167, Eucgr.K02737, Eucgr.D00302, Eucgr.J01509
